(R)-pantothenate biosynthesis in Rhynchosporium secalis

Class: Cofactor biosynthesis. Proteins placed by automatic annotation (unreviewed entries).

Sub-pathway: (R)-pantoate from 3-methyl-2-oxobutanoate
Step 1 of 2: 3-methyl-2-oxobutanoate hydroxymethyltransferase (EC 2.1.2.11). Genes: RSE6_06513 (A0A1E1MBL6)
  (6R)-5,10-methylene-5,6,7,8-tetrahydrofolate + 3-methyl-2-oxobutanoate + H2O = 2-dehydropantoate + (6S)-5,6,7,8-tetrahydrofolate [RHEA:11824]

Sub-pathway: (R)-pantothenate from (R)-pantoate and beta-alanine
Step 1 of 1: pantoate--beta-alanine ligase (AMP-forming) (EC 6.3.2.1). Genes: RSE6_05645 (A0A1E1M8B3)
  (R)-pantoate + beta-alanine + ATP = (R)-pantothenate + AMP + diphosphate + H(+) [RHEA:10912]
